Pathway: Phenylalanine metabolism - Purpureocillium takamizusanense
KEGG pathway ptkz00360
Organism: Purpureocillium takamizusanense (Eukaryotes > Fungi > Ascomycetes > Sordariomycetes)
Derived from the reference map by orthology, which does not show that the pathway is active here.
Class: Metabolism > Amino acid metabolism

## Reactions
- (3S)-3-Hydroxyadipyl-CoA => 3-Oxoadipyl-CoA. (3S)-3-Hydroxyadipyl-CoA + NAD+ <=> 3-Oxoadipyl-CoA + NADH + H+ (R06941, EC 1.1.1.157). Catalysed by 3-hydroxybutyryl-CoA dehydrogenase: JDV02_005127.
- Phenylacetic acid => 2-Hydroxyphenylacetate. Phenylacetic acid + [Reduced NADPH---hemoprotein reductase] + Oxygen <=> 2-Hydroxyphenylacetate + [Oxidized NADPH---hemoprotein reductase] + H2O (R05487, EC 1.14.14.54). Catalysed by phenylacetate 2-hydroxylase: JDV02_003477, JDV02_008082.
- Phenylpyruvate <=> L-Phenylalanine. L-Phenylalanine + 2-Oxoglutarate <=> Phenylpyruvate + L-Glutamate (R00694, EC 2.6.1.1, 2.6.1.5, 2.6.1.57, 2.6.1.9). Catalysed by histidinol-phosphate aminotransferase: HIS5 (JDV02_007805); aromatic amino acid aminotransferase I / 2-aminoadipate transaminase: ARO8_1 (JDV02_001737); aspartate aminotransferase, cytoplasmic: aat2 (JDV02_007641); aspartate aminotransferase, mitochondrial: AAT1 (JDV02_005919).
- Phenylpyruvate => 2-Hydroxyphenylacetate. Phenylpyruvate + Oxygen <=> 2-Hydroxyphenylacetate + CO2 (R01372, EC 1.13.11.27). Catalysed by 4-hydroxyphenylpyruvate dioxygenase: JDV02_006093.
- L-Phenylalanine => Phenylpyruvate. L-Phenylalanine + H2O + Oxygen <=> Phenylpyruvate + Ammonia + Hydrogen peroxide (R00689, EC 1.4.3.2). Catalysed by L-amino-acid oxidase: JDV02_000349.
- 2-Phenylacetamide => Phenylacetic acid. 2-Phenylacetamide + H2O <=> Phenylacetic acid + Ammonia (R02540, EC 3.5.1.4). Catalysed by amidase: AMD2 (JDV02_002065), JDV02_002827, JDV02_002907, JDV02_003479, JDV02_004009, JDV02_004264, JDV02_004442, JDV02_004675, JDV02_007320, JDV02_008219, JDV02_010447, JDV02_010647, JDV02_010663.
- L-Phenylalanine => trans-Cinnamate. L-Phenylalanine <=> trans-Cinnamate + Ammonia (R00697, EC 4.3.1.24). Catalysed by phenylalanine ammonia-lyase: JDV02_004488.
- L-Phenylalanine => 2-Phenylacetamide. L-Phenylalanine + Oxygen <=> 2-Phenylacetamide + CO2 (R00698, EC 1.11.1.21). Catalysed by catalase-peroxidase: JDV02_000124.
- L-Phenylalanine => Phenethylamine. L-Phenylalanine <=> Phenethylamine + CO2 (R00699, EC 4.1.1.28). Catalysed by aromatic-L-amino-acid/L-tryptophan decarboxylase: JDV02_007916.
- Phenethylamine <=> Phenylacetaldehyde. Phenethylamine + Oxygen + H2O <=> Phenylacetaldehyde + Ammonia + Hydrogen peroxide (R02613, EC 1.4.3.21, 1.4.3.4). Catalysed by monoamine oxidase: JDV02_004677, JDV02_004802, JDV02_009142; primary-amine oxidase: JDV02_000415, JDV02_002803, JDV02_010588, AMO1 (JDV02_010712).
